Organism: Parageobacillus thermantarcticus. Proteins placed by automatic annotation (unreviewed entries).

Sub-pathway: D-fructose 6-phosphate from D-ribulose 5-phosphate and formaldehyde
Step 1 of 2: 3-hexulose-6-phosphate synthase (EC 4.1.2.43). Genes: SAMN05192569_102725 (A0A1I0TG41)
  D-ribulose 5-phosphate + formaldehyde = D-arabino-hex-3-ulose 6-phosphate [RHEA:25201]

Pathway: formaldehyde assimilation via RuMP pathway (one-carbon metabolism) in Parageobacillus thermantarcticus.
